Organism: Dissulfurimicrobium hydrothermale Sh68, genome GCF_022026155.1 (Other_Bacteria); 12 of 18 orthologous groups of one pathway present.

- Glk, Glucokinase (COG0837; EC 2.7.1.2): LGS26_RS07455 (WP_237888260.1, 328 aa)
  D-glucose + ATP = D-glucose 6-phosphate + ADP + H(+)
- Pgi, Glucose-6-phosphate isomerase (COG0166; EC 5.3.1.9): LGS26_RS05880 (WP_237887848.1, 560 aa)
  alpha-D-glucose 6-phosphate = beta-D-fructose 6-phosphate
- PfkA, 6-phosphofructokinase, ATP- or PPi-dependent (COG0205; EC 2.7.1.11;EC 2.7.1.90): LGS26_RS09610 (WP_237888649.1, 474 aa)
  beta-D-fructose 6-phosphate + ATP = beta-D-fructose 1,6-bisphosphate + ADP + H(+); beta-D-fructose 6-phosphate + diphosphate = beta-D-fructose 1,6-bisphosphate + phosphate + H(+)
- RbsK, 6-phosphofructokinase, ribokinase family (COG0524; EC 2.7.1.11): LGS26_RS04610 (WP_237889685.1, 343 aa)
  beta-D-fructose 6-phosphate + ATP = beta-D-fructose 1,6-bisphosphate + ADP + H(+)
- Fba, Fructose bisphosphate aldolase, class II (COG0191; EC 4.1.2.13): LGS26_RS02340 (WP_237889058.1, 354 aa), LGS26_RS03835 (WP_237889319.1, 429 aa)
  beta-D-fructose 1,6-bisphosphate = D-glyceraldehyde 3-phosphate + dihydroxyacetone phosphate
- TpiA, Triosephosphate isomerase (COG0149; EC 5.3.1.1): LGS26_RS08500 (WP_237888449.1, 257 aa)
  D-glyceraldehyde 3-phosphate = dihydroxyacetone phosphate
- GapA, Glyceraldehyde-3-phosphate dehydrogenase (COG0057; EC 1.2.1.12): LGS26_RS02375 (WP_237889824.1, 409 aa), LGS26_RS08520 (WP_237888452.1, 335 aa)
  D-glyceraldehyde 3-phosphate + phosphate + NAD(+) = (2R)-3-phospho-glyceroyl phosphate + NADH + H(+)
- Pgk, 3-phosphoglycerate kinase (COG0126; EC 2.7.2.3): LGS26_RS02380 (WP_237889064.1, 402 aa), LGS26_RS08505 (WP_237888450.1, 396 aa)
  (2R)-3-phosphoglycerate + ATP = (2R)-3-phospho-glyceroyl phosphate + ADP
- GpmI, Phosphoglycerate mutase, BPG-independent (COG0696; EC 5.4.2.12): LGS26_RS02480 (WP_237889084.1, 513 aa)
  (2R)-2-phosphoglycerate = (2R)-3-phosphoglycerate
- ApgM, Phosphoglycerate mutase, BPG-independent, archaeal type (COG3635; EC 5.4.2.12): LGS26_RS04575 (WP_237889678.1, 441 aa)
  (2R)-2-phosphoglycerate = (2R)-3-phosphoglycerate
- Eno, Enolase (COG0148; EC 4.2.1.11): LGS26_RS04420 (WP_237889579.1, 424 aa)
  (2R)-2-phosphoglycerate = phosphoenolpyruvate + H2O
- PykF, Pyruvate kinase (COG0469; EC 2.7.1.40): LGS26_RS02335 (WP_237889057.1, 472 aa), LGS26_RS05840 (WP_237887833.1, 480 aa)
  pyruvate + ATP = phosphoenolpyruvate + ADP + H(+)
Not found in this genome: Hxk (COG5026), OxdD (COG2140), Pfk2 (COG4809), Fba1 (COG3588), FbaB (COG1830), GpmA (COG0588)

Pathway or system: Glycolysis.
